Organism: Vaccinium macrocarpon
Source: MapMan bin assignment (PLAZA 5.0)

Genes assigned to this bin (2):
- vmacro15298
- vmacro22365

MapMan bin: Nucleotide metabolism > purines > phosphotransfers > guanylate kinase
Identifier: 6.1.4.2
Parent bin: Nucleotide metabolism > purines > phosphotransfers
